# Riboflavin metabolism - Halococcus dombrowskii
KEGG pathway hdo00740
Organism: Halococcus dombrowskii (Prokaryotes > Archaea > Methanobacteriota > Halococcus)
Projected from a reference pathway through KEGG orthologs, so not all of it need apply to this organism.
Class: Metabolism > Metabolism of cofactors and vitamins

Riboflavin biosynthesis, fungi, GTP => riboflavin/FMN/FAD (module M00911, partly present):
Step 1: GTP => 2,5-Diamino-6-(5-phospho-D-ribosylamino)pyrimidin-4(3H)-one. Reaction R00425. No gene is listed for this step.
Step 2: 2,5-Diamino-6-(5-phospho-D-ribosylamino)pyrimidin-4(3H)-one => 2,5-Diamino-6-(5-phospho-D-ribitylamino)pyrimidin-4(3H)-one. 2,5-Diamino-6-(5-phospho-D-ribosylamino)pyrimidin-4(3H)-one + NADH + H+ <=> 2,5-Diamino-6-(5-phospho-D-ribitylamino)pyrimidin-4(3H)-one + NAD+ (R09375, EC 1.1.1.302). Catalysed by 2,5-diamino-6-(ribosylamino)-4(3H)-pyrimidinone 5'-phosphate reductase: MUK72_11500. Alternatively: 2,5-Diamino-6-(5-phospho-D-ribosylamino)pyrimidin-4(3H)-one + NADPH + H+ <=> 2,5-Diamino-6-(5-phospho-D-ribitylamino)pyrimidin-4(3H)-one + NADP+ (R09376, EC 1.1.1.302). Catalysed by 2,5-diamino-6-(ribosylamino)-4(3H)-pyrimidinone 5'-phosphate reductase: MUK72_11500.
Step 3: 2,5-Diamino-6-(5-phospho-D-ribitylamino)pyrimidin-4(3H)-one => 5-Amino-6-(5'-phospho-D-ribitylamino)uracil. Reaction R09377. No gene is listed for this step.
Step 4: 5-Amino-6-(5'-phospho-D-ribitylamino)uracil => 5-Amino-6-(1-D-ribitylamino)uracil. Reaction R07280. No gene is listed for this step.
Step 5: New starting compound: D-Ribulose 5-phosphate => L-3,4-Dihydroxybutan-2-one 4-phosphate. D-Ribulose 5-phosphate <=> L-3,4-Dihydroxybutan-2-one 4-phosphate + Formate (R07281, EC 4.1.99.12). Catalysed by 3,4-dihydroxy 2-butanone 4-phosphate synthase: ribB (MUK72_00760).
Step 6: 5-Amino-6-(1-D-ribitylamino)uracil + L-3,4-Dihydroxybutan-2-one 4-phosphate => 6,7-Dimethyl-8-(D-ribityl)lumazine. 5-Amino-6-(1-D-ribitylamino)uracil + L-3,4-Dihydroxybutan-2-one 4-phosphate <=> 6,7-Dimethyl-8-(D-ribityl)lumazine + 2 H2O + Orthophosphate (R04457, EC 2.5.1.78). Catalysed by 6,7-dimethyl-8-ribityllumazine synthase: ribH (MUK72_13425).
Step 7: 6,7-Dimethyl-8-(D-ribityl)lumazine => Riboflavin. 2 6,7-Dimethyl-8-(D-ribityl)lumazine <=> Riboflavin + 5-Amino-6-(1-D-ribitylamino)uracil (R00066, EC 2.5.1.9). Catalysed by riboflavin synthase: MUK72_05890.
Step 8: Riboflavin => FMN. Reaction R00549. No gene is listed for this step.
Step 9: FMN => FAD. ATP + FMN <=> Diphosphate + FAD (R00161, EC 2.7.7.2). Catalysed by FAD synthetase: MUK72_09165.

Further reactions:
  GTP => 2-Amino-5-formylamino-6-(5-phospho-D-ribosylamino)pyrimidin-4(3H)-one. GTP + 3 H2O <=> 2-Amino-5-formylamino-6-(5-phospho-D-ribosylamino)pyrimidin-4(3H)-one + 2 Orthophosphate (R07306, EC 3.5.4.29). Catalysed by GTP cyclohydrolase IIa: MUK72_04340, MUK72_14300.
  Riboflavin => FMN. CTP + Riboflavin <=> CDP + FMN (R08574, EC 2.7.1.161). Catalysed by riboflavin kinase, archaea type: MUK72_00765.
  Dimethylallyl diphosphate => Dimethylallyl phosphate. Dimethylallyl diphosphate + H2O <=> Dimethylallyl phosphate + Orthophosphate (R12896, EC 3.6.1.-). Catalysed by ADP-ribose diphosphatase: MUK72_01465, MUK72_07235, MUK72_07240.
  Prenol => Dimethylallyl phosphate. Prenol + ATP <=> Dimethylallyl phosphate + ADP (R12897, EC 2.7.1.-). Catalysed by hydroxyethylthiazole kinase: thiM (MUK72_07880).
